MapMan bin: Phytohormone action > salicylic acid > transport
Species: Setaria viridis
Database: MapMan bin assignment (PLAZA 5.0)
Identifier: 11.8.4
Parent bin: Phytohormone action > salicylic acid
Child terms with annotated genes: Phytohormone action > salicylic acid > transport > salicylic acid transporter (EDS5) (1)

Phytohormone action > salicylic acid > transport > salicylic acid transporter (EDS5) (1):
LOC117852546
